# Cell cycle organisation > mitosis and meiosis > meiotic recombination > meiotic crossover > FIGL1-FLIP meiotic crossover regulator complex > ATPase component FIGL1

Organism: Sorghum bicolor
Source: MapMan bin assignment (PLAZA 5.0)

Genes assigned to this bin (1):
- LOC8061254 (ATPase family AAA domain-containing protein FIGL1)

Identifier: 13.3.5.5.5.1
Parent bin: Cell cycle organisation > mitosis and meiosis > meiotic recombination > meiotic crossover > FIGL1-FLIP meiotic crossover regulator complex
